Fatty acid elongation in Acinetobacter bereziniae
Subsystem of Acinetobacter_bereziniae_strain_XH901_SEED_model (emmamglass/reconstructor), a genome-scale metabolic model of Acinetobacter bereziniae. It holds 18 reactions and 18 genes.
The model file names no subsystems; reactions are grouped by the subsystem or pathway that their identifiers have in BiGG, VMH, KEGG or MetaCyc, so a group may be only a fragment of its pathway.

- NAD + (S)-3-Hydroxyhexadecanoyl-CoA ⇌ NADH + H+ + 3-Oxopalmitoyl-CoA in the cytosol_0. (S)-3-Hydroxyhexadecanoyl-CoA:NAD+ oxidoreductase (EC 1.1.1.211, 1.1.1.35), encoded by (fig|106648.24.peg.3703 and (fig|106648.24.peg.1122 or fig|106648.24.peg.4033 or fig|106648.24.peg.2207 or fig|106648.24.peg.3703 or fig|106648.24.peg.2627)) or (fig|106648.24.peg.2627 or fig|106648.24.peg.1122 or fig|106648.24.peg.2207 or fig|106648.24.peg.3703 or fig|106648.24.peg.4033).
- Acetyl-CoA + Myristoyl-CoA ⇌ CoA + 3-Oxopalmitoyl-CoA in the cytosol_0. myristoyl-CoA:acetylCoA C-myristoyltransferase (EC 2.3.1.155, 2.3.1.16), encoded by fig|106648.24.peg.4034 or fig|106648.24.peg.2797 or fig|106648.24.peg.2558 or fig|106648.24.peg.3704.
- Acetyl-CoA + Hexanoyl-CoA ⇌ CoA + 3-Oxooctanoyl-CoA in the cytosol_0. Hexanoyl-CoA:acetyl-CoA C-acyltransferase (EC 2.3.1.16), encoded by fig|106648.24.peg.2558 or fig|106648.24.peg.2797 or fig|106648.24.peg.4034 or fig|106648.24.peg.3704.
- NAD + (S)-Hydroxyoctanoyl-CoA ⇌ NADH + H+ + 3-Oxooctanoyl-CoA in the cytosol_0. (S)-Hydroxyoctanoyl-CoA:NAD+ oxidoreductase (EC 1.1.1.211, 1.1.1.35), encoded by ((fig|106648.24.peg.1122 or fig|106648.24.peg.3703 or fig|106648.24.peg.2207 or fig|106648.24.peg.4033 or fig|106648.24.peg.2627) and fig|106648.24.peg.3703) or (fig|106648.24.peg.2627 or fig|106648.24.peg.1122 or fig|106648.24.peg.4033 or fig|106648.24.peg.2207 or fig|106648.24.peg.3703).
- (S)-Hydroxydecanoyl-CoA ⇌ H2O + (2E)-Decenoyl-CoA in the cytosol_0. (S)-Hydroxydecanoyl-CoA hydro-lyase (EC 4.2.1.17, 4.2.1.74), encoded by fig|106648.24.peg.3131 or fig|106648.24.peg.3226 or fig|106648.24.peg.963 or fig|106648.24.peg.597 or fig|106648.24.peg.2128 or fig|106648.24.peg.2129 or fig|106648.24.peg.4033.
- (S)-3-Hydroxydodecanoyl-CoA ⇌ H2O + (2E)-Dodecenoyl-CoA in the cytosol_0. (S)-3-Hydroxydodecanoyl-CoA hydro-lyase (EC 4.2.1.17, 4.2.1.74), encoded by fig|106648.24.peg.963 or fig|106648.24.peg.3226 or fig|106648.24.peg.3131 or fig|106648.24.peg.2128 or fig|106648.24.peg.2129 or fig|106648.24.peg.4033 or fig|106648.24.peg.597.
- NAD + (S)-3-Hydroxytetradecanoyl-CoA ⇌ NADH + H+ + 3-Oxotetradecanoyl-CoA in the cytosol_0. (S)-3-Hydroxytetradecanoyl-CoA:NAD+ oxidoreductase (EC 1.1.1.211, 1.1.1.35), encoded by (fig|106648.24.peg.3703 and (fig|106648.24.peg.2627 or fig|106648.24.peg.1122 or fig|106648.24.peg.2207 or fig|106648.24.peg.3703 or fig|106648.24.peg.4033)) or (fig|106648.24.peg.1122 or fig|106648.24.peg.2207 or fig|106648.24.peg.4033 or fig|106648.24.peg.3703 or fig|106648.24.peg.2627).
- Acetyl-CoA + Lauroyl-CoA ⇌ CoA + 3-Oxotetradecanoyl-CoA in the cytosol_0. Lauroyl-CoA:acetyl-CoA C-acyltransferase (EC 2.3.1.16), encoded by fig|106648.24.peg.3704 or fig|106648.24.peg.4034 or fig|106648.24.peg.2797 or fig|106648.24.peg.2558.
- (S)-3-Hydroxyhexadecanoyl-CoA ⇌ H2O + (2E)-Hexadecenoyl-CoA in the cytosol_0. (S)-3-Hydroxyhexadecanoyl-CoA hydro-lyase (EC 4.2.1.17, 4.2.1.74), encoded by fig|106648.24.peg.3226 or fig|106648.24.peg.3131 or fig|106648.24.peg.963 or fig|106648.24.peg.597 or fig|106648.24.peg.2128 or fig|106648.24.peg.2129 or fig|106648.24.peg.4033.
- NAD + (S)-Hydroxydecanoyl-CoA ⇌ NADH + H+ + 3-Oxodecanoyl-CoA in the cytosol_0. (S)-Hydroxydecanoyl-CoA:NAD+ oxidoreductase (EC 1.1.1.211, 1.1.1.35), encoded by (fig|106648.24.peg.3703 and (fig|106648.24.peg.2627 or fig|106648.24.peg.1122 or fig|106648.24.peg.2207 or fig|106648.24.peg.4033 or fig|106648.24.peg.3703)) or (fig|106648.24.peg.2627 or fig|106648.24.peg.1122 or fig|106648.24.peg.3703 or fig|106648.24.peg.2207 or fig|106648.24.peg.4033).
- Acetyl-CoA + Octanoyl-CoA ⇌ CoA + 3-Oxodecanoyl-CoA in the cytosol_0. Octanoyl-CoA:acetyl-CoA C-acyltransferase (EC 2.3.1.16), encoded by fig|106648.24.peg.3704 or fig|106648.24.peg.4034 or fig|106648.24.peg.2558 or fig|106648.24.peg.2797.
- (S)-Hydroxyoctanoyl-CoA ⇌ H2O + (2E)-Octenoyl-CoA in the cytosol_0. (S)-Hydroxyoctanoyl-CoA hydro-lyase (EC 4.2.1.17, 4.2.1.74), encoded by fig|106648.24.peg.597 or fig|106648.24.peg.4033 or fig|106648.24.peg.2128 or fig|106648.24.peg.2129 or fig|106648.24.peg.3226 or fig|106648.24.peg.3131 or fig|106648.24.peg.963.
- Acetyl-CoA + Decanoyl-CoA ⇌ CoA + 3-Oxododecanoyl-CoA in the cytosol_0. Decanoyl-CoA:acetyl-CoA C-acyltransferase (EC 2.3.1.16), encoded by fig|106648.24.peg.3704 or fig|106648.24.peg.2558 or fig|106648.24.peg.2797 or fig|106648.24.peg.4034.
- NAD + (S)-3-Hydroxydodecanoyl-CoA ⇌ NADH + H+ + 3-Oxododecanoyl-CoA in the cytosol_0. (S)-3-Hydroxydodecanoyl-CoA:NAD+ oxidoreductase (EC 1.1.1.211, 1.1.1.35), encoded by (fig|106648.24.peg.3703 and (fig|106648.24.peg.2627 or fig|106648.24.peg.1122 or fig|106648.24.peg.2207 or fig|106648.24.peg.4033 or fig|106648.24.peg.3703)) or (fig|106648.24.peg.2207 or fig|106648.24.peg.3703 or fig|106648.24.peg.4033 or fig|106648.24.peg.1122 or fig|106648.24.peg.2627).
- NAD + (S)-3-Hydroxyacyl-CoA ⇌ NADH + H+ + 3-Oxoacyl-CoA in the cytosol_0. (3S)-3-Hydroxyacyl-CoA:NAD+ oxidoreductase (EC 1.1.1.-, 1.1.1.211, 1.1.1.35), encoded by fig|106648.24.peg.1122 or fig|106648.24.peg.2207 or fig|106648.24.peg.4033 or fig|106648.24.peg.3703 or fig|106648.24.peg.2627.
- NAD + (S)-Hydroxyhexanoyl-CoA ⇌ NADH + H+ + 3-Oxohexanoyl-CoA in the cytosol_0. (S)-Hydroxyhexanoyl-CoA:NAD+ oxidoreductase (EC 1.1.1.211, 1.1.1.35), encoded by (fig|106648.24.peg.3703 and (fig|106648.24.peg.2627 or fig|106648.24.peg.1122 or fig|106648.24.peg.2207 or fig|106648.24.peg.4033 or fig|106648.24.peg.3703)) or (fig|106648.24.peg.2627 or fig|106648.24.peg.2207 or fig|106648.24.peg.3703 or fig|106648.24.peg.4033 or fig|106648.24.peg.1122).
- Acetyl-CoA + Butyryl-CoA ⇌ CoA + 3-Oxohexanoyl-CoA in the cytosol_0. butanoyl CoA acetyl CoA C butanoyltransferase (EC 2.3.1.16, 2.3.1.9), encoded by (fig|106648.24.peg.4034 or fig|106648.24.peg.2558 or fig|106648.24.peg.2797 or fig|106648.24.peg.3704) or (fig|106648.24.peg.1151 or fig|106648.24.peg.2797 or fig|106648.24.peg.3301 or fig|106648.24.peg.3704 or fig|106648.24.peg.2208).
- (S)-3-Hydroxytetradecanoyl-CoA ⇌ H2O + (2E)-Tetradecenoyl-CoA in the cytosol_0. (S)-3-Hydroxytetradecanoyl-CoA hydro-lyase (EC 4.2.1.17, 4.2.1.74), encoded by fig|106648.24.peg.597 or fig|106648.24.peg.2128 or fig|106648.24.peg.2129 or fig|106648.24.peg.4033 or fig|106648.24.peg.3131 or fig|106648.24.peg.3226 or fig|106648.24.peg.963.

Genes: fig|106648.24.peg.3703, fig|106648.24.peg.1122, fig|106648.24.peg.4033, fig|106648.24.peg.2207, fig|106648.24.peg.2627, fig|106648.24.peg.2558, fig|106648.24.peg.2797, fig|106648.24.peg.4034, fig|106648.24.peg.3704, fig|106648.24.peg.3131, fig|106648.24.peg.3226, fig|106648.24.peg.963, fig|106648.24.peg.597, fig|106648.24.peg.2128, fig|106648.24.peg.2129, fig|106648.24.peg.1151, fig|106648.24.peg.3301, fig|106648.24.peg.2208